SNARE interactions in vesicular transport - Musca domestica (house fly)
KEGG pathway mde04130
Organism: Musca domestica (house fly) (Eukaryotes > Animals > Insects > Diptera)
Projected from a reference pathway through KEGG orthologs, so not all of it need apply to this organism.
Class: Genetic Information Processing > Folding, sorting and degradation

[Interactions and regulation (reference wiring, genes placed by orthology)]
* Syb group (Syb, 101894832 [VAMP2], 101895302 [VAMP2], 131804502 [VAMP2]) activates Syx1A.
* 101897914 [YKT6]/131807139 [YKT6] activates the complex of Vti1a/Vti1b + 101898247 [STX8] + Syx7.
* Bet1 activates the complex of Sec22 + Membrin + Syx5.
* Sec22 activates the complex of 101896392 [SEC20]/131807197 [SEC20] + Use1 + Syx18.

[Genes]
* Syx1A (101887659): syntaxin-1A [K04560]
* Syx7 (101895751): syntaxin-7 [K08488]
* Syx16 (101887290): syntaxin-16 [K08489]
* Syx5 (101895729): syntaxin-5 [K08490]
* 101895131: syntaxin-17 [K08491]
* 131803972: syntaxin-17-like [K08491]
* Syx18 (101895835): syntaxin-18 [K08492]
* Vti1a (101887349): vesicle transport through interaction with t-SNAREs homolog 1A [K08493]
* Vti1b (101889764): vesicle transport through interaction with t-SNAREs homolog 1B [K08493]
* Gos28 (101888804): Golgi SNAP receptor complex member 1 [K08495]
* Membrin (101888000): probable Golgi SNAP receptor complex member 2 [K08496]
* 101896392: vesicle transport protein SEC20 [K08497]
* 131807197: vesicle transport protein SEC20-like [K08497]
* 101887267: syntaxin-6 isoform X1 [K08498]
* 101898247: syntaxin-8 [K08501]
* Bet1 (101889405): BET1 homolog [K08504]
* Use1 (101887534): vesicle transport protein USE1 isoform X2 [K08507]
* Snap29 (101893088): synaptosomal-associated protein 29 isoform X1 [K08509]
* 101894832: neuronal synaptobrevin isoform X1 [K13504]
* 101895302: vesicle-associated membrane protein 2 isoform X1 [K13504]
* Syb (101900709): synaptobrevin isoform X1 [K13504]
* 131804502: vesicle-associated membrane protein 2-like isoform X1 [K13504]
* Vamp7 (101891712): vesicle-associated membrane protein 7 [K08515]
* 101897914: synaptobrevin homolog YKT6 [K08516]
* 131807139: synaptobrevin homolog YKT6-like [K08516]
* Sec22 (131802336): vesicle-trafficking protein SEC22b-B [K08517]
